# Vesicle trafficking > post-Golgi trafficking > coat protein recruiting > ARF-GTPase guanyl-nucleotide exchange

Organism: Citrus clementina
Source: MapMan bin assignment (PLAZA 5.0)

Vesicle trafficking > post-Golgi trafficking > coat protein recruiting > ARF-GTPase guanyl-nucleotide exchange > ARF-GEF factor (GBF) (3):
LOC18044213 LOC18038104 LOC18055845

Vesicle trafficking > post-Golgi trafficking > coat protein recruiting > ARF-GTPase guanyl-nucleotide exchange > ARF-GEF factor (BIG) (3):
LOC18049060 LOC18034701 LOC18055598

Identifier: 22.3.2.2
Parent bin: Vesicle trafficking > post-Golgi trafficking > coat protein recruiting
Child terms with annotated genes: Vesicle trafficking > post-Golgi trafficking > coat protein recruiting > ARF-GTPase guanyl-nucleotide exchange > ARF-GEF factor (GBF) (3); Vesicle trafficking > post-Golgi trafficking > coat protein recruiting > ARF-GTPase guanyl-nucleotide exchange > ARF-GEF factor (BIG) (3)
